Gut microbiome atlas model msp_0743: Reactions with no subsystem (part 2 of 3)
Organism: unclassified Bacteroidales (metagenomic species pangenome msp_0743)
423 reactions.

205. Acylneuraminyl hydrolase (rxn03465), EC 3.2.1.18
   H2O + GQ1 => Neu5Ac + GT1b  (cytosol)

206. rxn03467, EC 3.2.1.18
   H2O + GT1b => Neu5Ac + GD1b  (cytosol)

207. rxn03548, EC 1.1.1.1
   trans-3-Chloro-2-propene-1-ol => 2 H+ + 3-Chloroallyl aldehyde  (cytosol)

208. ADPglucose:sn-glycerol-3-phosphate 2-beta-D-glucosyltransferase (rxn03553), EC 1.2.1.3
   H2O + 3-Chloroallyl aldehyde => 3 H+ + cis-3-Chloroacrylic acid  (cytosol)

209. rxn03549, EC 1.1.1.1
   cis-3-Chloro-2-propene-1-ol => 2 H+ + 3-Chloroallyl aldehyde  (cytosol)

210. beta-D-Galactopyranosyl-(13)-N-acetyl-D-hexosamine:phosphate (rxn03634), EC 2.4.1.211
   Phosphate + H+ + Lacto-N-biose <=> N-Acetyl-D-glucosamine + D-Galactose 1-phosphate  (cytosol)

211. ATP:N-acetyl-D-glucosamine 1-phosphotransferase (rxn13990), EC 2.7.1.162
   ATP + N-Acetyl-D-glucosamine <=> ADP + N-Acetyl-D-glucosamine1-phosphate  (cytosol)

212. trans-hexaprenyltranstransferase (rxn03891), EC 2.5.1.30
   Isopentenyldiphosphate + all-trans-Hexaprenyl diphosphate => PPi + all-trans-Heptaprenyl diphosphate  (cytosol)

213. rxn12008, EC 2.5.1.-
   Isopentenyldiphosphate + all-trans-Heptaprenyl diphosphate => PPi + Farnesylfarnesylgeraniol  (cytosol)

214. (E)-octaprenyl-diphosphate:isopentenyl-diphosphate (rxn05028), EC 2.5.1.11
   Isopentenyldiphosphate + Farnesylfarnesylgeraniol => PPi + Solanesyl diphosphate  (cytosol)

215. (E)-nonaprenyl-diphosphate:isopentenyl-diphosphatenonaprenyltranstransferase (rxn14012), EC 2.5.1.-
   Isopentenyldiphosphate + Solanesyl diphosphate => PPi + all trans Decaprenyl diphosphate  (cytosol)

216. di-trans,poly-cis-decaprenyl-diphosphate:isopentenyl-diphosphate (rxn05030), EC 2.5.1.31
   Isopentenyldiphosphate + all trans Decaprenyl diphosphate => PPi + Bactoprenyl diphosphate  (cytosol)

217. murein polymerizing transglycosylase 2 (three linked units) (rxn08958)
   Undecaprenyl-diphospho-N-acetylmuramoyl--N-acetylglucosamine-L-ala-D-glu-meso-2-6-diaminopimeloyl-D-ala-D-ala + two linked disacharide pentapeptide murein units (uncrosslinked, middle of chain) <=> Bactoprenyl diphosphate + three linked disacharide pentapeptide murein units (uncrosslinked, middle of chain)  (cytosol)

218. murein crosslinking transpeptidase 1A:(A2pm->D-ala) (periplasm) (rxn08889)
   three linked disacharide pentapeptide murein units (uncrosslinked, middle of chain) <=> 2 D-Alanine + three disacharide linked murein units (pentapeptide crosslinked tetrapeptide (A2pm->D-ala) tetrapeptide corsslinked tetrapeptide (A2pm->D-ala)) (middle of chain)  (cytosol)

219. murein D,D-carboxypeptidase (murein5px4p) (periplasm) (rxn08890), EC 3.4.16.4
   H2O + two disacharide linked murein units, pentapeptide crosslinked tetrapeptide (A2pm->D-ala) (middle of chain) <=> D-Alanine + two disacharide linked murein units, tetrapeptide corsslinked tetrapeptide (A2pm->D-ala) (middle of chain)  (cytosol)

220. murein D,D-carboxypeptidase (murein5px4px4p) (periplasm) (rxn08891), EC 3.4.16.4
   H2O + three disacharide linked murein units (pentapeptide crosslinked tetrapeptide (A2pm->D-ala) tetrapeptide corsslinked tetrapeptide (A2pm->D-ala)) (middle of chain) <=> D-Alanine + three disacharide linked murein units (tetrapeptide crosslinked tetrapeptide (A2pm->D-ala) & tetrapeptide corsslinked tetrapeptide (A2pm->D-ala)) (middle of chain)  (cytosol)

221. murein D,D-carboxypeptidase (murein5p5p) (periplasm) (rxn08892), EC 3.4.16.4
   H2O + two linked disacharide pentapeptide murein units (uncrosslinked, middle of chain) <=> D-Alanine + two linked disacharide pentapeptide and tetrapeptide murein units (uncrosslinked, middle of chain)  (cytosol)

222. murein D,D-carboxypeptidase (murein5p4p) (periplasm) (rxn08893), EC 3.4.16.4
   H2O + two linked disacharide pentapeptide and tetrapeptide murein units (uncrosslinked, middle of chain) <=> D-Alanine + two linked disacharide tetrapeptide murein units (uncrosslinked, middle of chain)  (cytosol)

223. murein D,D-carboxypeptidase (murein5p3p) (periplasm) (rxn08894), EC 3.4.16.4
   H2O + two linked disacharide pentapeptide and tripeptide murein units (uncrosslinked, middle of chain) <=> D-Alanine + two linked disacharide tetrapeptide and tripeptide murein units (uncrosslinked, middle of chain)  (cytosol)

224. murein L,D-carboxypeptidase (murein4p3p) (periplasm) (rxn08929), EC 3.4.17.13
   H2O + two linked disacharide tetrapeptide and tripeptide murein units (uncrosslinked, middle of chain) <=> D-Alanine + two linked disacharide tripeptide murein units (uncrosslinked, middle of chain)  (cytosol)

225. murein D,D-endopeptidase (murein5px4p) (periplasm) (rxn08897)
   H2O + two disacharide linked murein units, pentapeptide crosslinked tetrapeptide (A2pm->D-ala) (middle of chain) <=> two linked disacharide pentapeptide and tetrapeptide murein units (uncrosslinked, middle of chain)  (cytosol)

226. L-serine:NADP+ 3-oxidoreductase (rxn04137), EC 1.1.1.276
   NADPH + H+ + 2-Aminomalonate semialdehyde => NADP + L-Serine  (cytosol)

227. Phosphatidylserine syntase (Ecoli) (rxn10111), EC 2.7.8.8
   L-Serine + CDP-diacylglycerol => CMP + phosphatidylserine (Ecoli)  (cytosol)

228. Phosphatidylserine decarboxylase (Ecoli) (rxn10110), EC 4.1.1.65
   H+ + phosphatidylserine (Ecoli) => CO2 + Phosphatidylethanolamine (Ecoli)  (cytosol)

229. CoA:NADP+ oxidoreductase (rxn04960), EC 1.8.1.14
   NADPH + H+ + CoA-disulfide => NADP + 2 CoA  (cytosol)

230. 5'-ribonucleotide phosphohydrolase (rxn05050), EC 3.1.3.5
   H2O + 5'-Ribonucleotide => Phosphate + H+ + Ribonucleoside  (cytosol)

231. KAS1 (rxn05274), EC 2.3.1.41
   10 NADPH + 14 H+ + 5 Malonyl-CoA + Isobutyryl-CoA => 4 H2O + 10 NADP + 6 CoA + 5 CO2 + fa1  (cytosol)

232. FACOAL140(ISO) (rxn05247), EC 6.2.1.3
   ATP + CoA + H+ + fa1 => PPi + AMP + fa1coa  (cytosol)

233. fatty-acid--CoA ligase (Iso-C14:0) (rxn10404), EC 6.2.1.3
   ATP + CoA + H+ + fa1 => PPi + AMP + Iso-C14:0 CoA  (cytosol)

234. KAS11 (rxn05275), EC 2.3.1.41
   12 NADPH + 17 H+ + 6 Malonyl-CoA + Isovaleryl-CoA => 5 H2O + 12 NADP + 7 CoA + 6 CO2 + fa11  (cytosol)

235. FACOAL170(ISO) (rxn05252), EC 6.2.1.3
   ATP + CoA + H+ + fa11 => PPi + AMP + fa11coa  (cytosol)

236. fatty-acid--CoA ligase (Iso-C17:0) (rxn10409), EC 6.2.1.3
   ATP + CoA + H+ + fa11 => PPi + AMP + Iso-C17:0 CoA  (cytosol)

237. KAS12 (rxn05276), EC 2.3.1.41
   12 NADPH + 17 H+ + 6 Malonyl-CoA + 2-Methylbutyryl-CoA => 5 H2O + 12 NADP + 7 CoA + 6 CO2 + fa12  (cytosol)

238. FACOAL170(anteiso) (rxn05251), EC 6.2.1.3
   ATP + CoA + H+ + fa12 => PPi + AMP + fa12coa  (cytosol)

239. fatty-acid--CoA ligase (anteiso-C17:0) (rxn10408), EC 6.2.1.3
   ATP + CoA + H+ + fa12 => PPi + AMP + Anteiso-C17:0 CoA  (cytosol)

240. KAS3 (rxn05278), EC 2.3.1.41
   10 NADPH + 14 H+ + 5 Malonyl-CoA + Isovaleryl-CoA => 4 H2O + 10 NADP + 6 CoA + 5 CO2 + fa3  (cytosol)

241. FACOAL150(ISO) (rxn05249), EC 6.2.1.3
   ATP + CoA + H+ + fa3 => PPi + AMP + fa3coa  (cytosol)

242. fatty-acid--CoA ligase (Iso-C15:0) (rxn10406), EC 6.2.1.3
   ATP + CoA + H+ + fa3 => PPi + AMP + Iso-C15:0 CoA  (cytosol)

243. KAS4 (rxn05279), EC 2.3.1.41
   10 NADPH + 14 H+ + 5 Malonyl-CoA + 2-Methylbutyryl-CoA => 4 H2O + 10 NADP + 6 CoA + 5 CO2 + fa4  (cytosol)

244. FACOAL150(anteiso) (rxn05248), EC 6.2.1.3
   ATP + CoA + H+ + fa4 => PPi + AMP + fa4coa  (cytosol)

245. fatty-acid--CoA ligase (anteiso-C15:0) (rxn10405), EC 6.2.1.3
   ATP + CoA + H+ + fa4 => PPi + AMP + Anteiso-C15:0 CoA  (cytosol)

246. KAS6 (rxn05280), EC 2.3.1.41
   12 NADPH + 17 H+ + 6 Malonyl-CoA + Isobutyryl-CoA => 5 H2O + 12 NADP + 7 CoA + 6 CO2 + fa6  (cytosol)

247. FACOAL160(ISO) (rxn05250), EC 6.2.1.3
   ATP + CoA + H+ + fa6 => PPi + AMP + fa6coa  (cytosol)

248. fatty-acid--CoA ligase (Iso-C16:0) (rxn10407), EC 6.2.1.3
   ATP + CoA + H+ + fa6 => PPi + AMP + Iso-C16:0 CoA  (cytosol)

249. rxn05778, EC 1.4.1.1, 1.4.1.2, 1.4.1.3, 1.4.1.4, 1.4.1.5, 1.4.1.7, 1.4.1.8, 1.4.1.9, 1.4.1.10, 1.4.1.12, 1.4.1.15, 1.4.1.19, 1.4.1.20
   NADH + NH3 + 2-Oxo acid => H2O + NAD + alpha-Amino acid  (cytosol)

250. rxn05779, EC 1.4.1.1, 1.4.1.2, 1.4.1.3, 1.4.1.4, 1.4.1.5, 1.4.1.7, 1.4.1.8, 1.4.1.9, 1.4.1.10, 1.4.1.12, 1.4.1.15, 1.4.1.19, 1.4.1.20
   NADPH + NH3 + 2-Oxo acid => H2O + NADP + alpha-Amino acid  (cytosol)

251. Acyl-CoA hydrolase (rxn05824), EC 3.1.2.18, 3.1.2.19, 3.1.2.20
   H2O + Acyl-CoA => CoA + Carboxylic acid + H+  (cytosol)

252. Aldehyde:NAD+ oxidoreductase (rxn05853), EC 1.2.1.3
   H2O + NAD + RCHO => NADH + Carboxylic acid + 2 H+  (cytosol)

253. Secondary_alcohol:NAD+ oxidoreductase (rxn05872), EC 1.1.1.1
   NADH + H+ + Ketone => NAD + Secondary alcohol  (cytosol)

254. Orthophosphoric-monoester phosphohydrolase (alkaline optimum) (rxn05874), EC 3.1.3.1, 3.1.3.2
   H2O + Phosphate monoester => Phosphate + Alcohol + H+  (cytosol)

255. Dethiobiotin:sulfur sulfurtransferase (rxn05927), EC 2.8.1.6
   2 S-Adenosyl-L-methionine + S + Dethiobiotin => 2 L-Methionine + BIOT + 2 5'-Deoxyadenosine  (cytosol)

256. Formate acetyltransferase-glycine (rxn06768), EC 1.97.1.4
   S-Adenosyl-L-methionine + Dihydroflavodoxin + [Formate C-acetyltransferase]-glycine <=> L-Methionine + 5'-Deoxyadenosine + Flavodoxin semiquinone + [Formate C-acetyltransferase]-glycin-2-yl radical  (cytosol)

257. L-methionine:thioredoxin-disulfide S-oxidoreductase (rxn07437), EC 1.8.4.11, 1.8.4.13
   H2O + L-Methionine + trdox <=> trdrd + L-Methionine (S)-S-oxide  (cytosol)

258. cysteine synthase (Thiosulfate) (rxn05733), EC 4.2.99.8, 2.5.1.47, 2.5.1.49
   H2S2O3 + O-Acetyl-L-serine + trdrd => Acetate + Sulfite + L-Cysteine + trdox  (cytosol)

259. phosphopantothenate-cysteine ligase (rxn10003), EC 6.3.2.5
   CTP + L-Cysteine + 4-phosphopantothenate => Phosphate + H+ + CDP + (R)-4'-Phosphopantothenoyl-L-cysteine  (cytosol)

260. peptide-L-methionine:thioredoxin-disulfide S-oxidoreductase (rxn06595), EC 1.8.4.11
   H2O + trdox + Peptide-L-methionine <=> trdrd + Peptide-L-methionine (S)-S-oxide  (cytosol)

261. 2'-Deoxyribonucleoside diphosphate:oxidized-thioredoxin (rxn06641), EC 1.17.4.1
   trdrd + Ribonucleoside diphosphate => H2O + 2'-Deoxyribonucleoside diphosphate + trdox  (cytosol)

262. peptide-methionine:thioredoxin-disulfide S-oxidoreductase (rxn07438), EC 1.8.4.12
   H2O + trdox + Peptide-L-methionine <=> trdrd + Peptide-L-methionine (R)-S-oxide  (cytosol)

263. 2'-Deoxyribonucleoside triphosphate:oxydized-thioredoxin (rxn06648), EC 1.17.4.2
   Ribonucleoside triphosphate + trdrd => H2O + 2'-Deoxyribonucleoside triphosphate + trdox  (cytosol)

264. L-methionine:thioredoxin-disulfide S-oxidoreductase [L-methionine (rxn07439), EC 1.8.4.14
   H2O + L-Methionine + trdox <=> trdrd + L-Methionine (R)-S-oxide  (cytosol)

265. L-Histidinal:NAD+ oxidoreductase (rxn05934), EC 1.1.1.23
   2 NADH + H+ + L-Histidine => H2O + 2 NAD + L-Histidinal  (cytosol)

266. acyl-[acyl-carrier-protein]:NAD+ oxidoreductase (rxn05994), EC 1.3.1.9
   NADH + H+ + trans-2,3-Dehydroacyl-[acyl-carrier protein] => NAD + Acyl-[acyl-carrier protein]  (cytosol)

267. NADH:ubiquinone oxidoreductase (rxn06108), EC 1.6.5.3
   NADH + H+ + Q => NAD + QH2  (cytosol)

268. Protein-tyrosine-phosphate phosphohydrolase (rxn06182), EC 3.1.3.48
   H2O + Protein tyrosine phosphate => Phosphate + H+ + Protein tyrosine  (cytosol)

269. Protein glutamine amidohydrolase (rxn06194), EC 3.5.1.44
   H2O + Protein glutamine => NH3 + Protein glutamate  (cytosol)

270. S-Adenosyl-L-methionine:protein-L-glutamate O-methyltransferase (rxn06195), EC 2.1.1.80
   S-Adenosyl-L-methionine + Protein glutamate => S-Adenosyl-homocysteine + Protein glutamate methyl ester  (cytosol)

271. Protein-L-glutamate-O4-methyl-ester acylhydrolase (rxn06196), EC 3.1.1.61
   H2O + Protein glutamate methyl ester <=> H+ + Methanol + Protein glutamate  (cytosol)

272. Hydorogen-peroxide:hydrogen-peroxide oxidoreductase (rxn00427), EC 1.11.1.6, 1.11.1.7
   H2O2 + Methanol => 2 H2O + Formaldehyde  (cytosol)

273. UDP-N-acetyl-D-glucosamine:phosphatidylinositol (rxn06209), EC 2.4.1.198
   UDP-N-acetylglucosamine + 1-Phosphatidyl-myo-inositol <=> UDP + N-Acetyl-D-glucosaminylphosphatidylinositol  (cytosol)

274. rxn06285, EC 2.1.1.72
   S-Adenosyl-L-methionine + DNA adenine => S-Adenosyl-homocysteine + H+ + DNA 6-methylaminopurine  (cytosol)

275. tRNA-uridine uracilmutase (rxn06298), EC 5.4.99.12
   tRNA uridine => tRNA pseudouridine  (cytosol)

276. alpha-L-fucoside fucohydrolase (rxn06328), EC 3.2.1.51
   H2O + alpha-L-Fucoside => Alcohol + L-Fucose  (cytosol)

277. (3R)-3-Hydroxyacyl-CoA hydro-lyase (rxn06347), EC 4.2.1.17
   (R)-3-Hydroxyacyl-CoA <=> H2O + cis-2,3-Dehydroacyl-CoA  (cytosol)

278. rxn06394, EC 3.2.1.18
   H2O + GM3 => Neu5Ac + LacCer  (cytosol)

279. tRNA-guanine:queuine tRNA-ribosyltransferase (rxn06485), EC 2.4.2.29
   Base Q + tRNA guanine => H+ + Guanine + tRNA queuine  (cytosol)

280. (S)-2-haloacid halidohydrolase (rxn06500), EC 3.8.1.2, 3.8.1.10
   H2O + (S)-2-Haloacid <=> 2 H+ + Halide + (R)-2-Hydroxyacid  (cytosol)

281. NADH:protein-disulfide oxidoreductase (rxn06525), EC 1.8.1.8
   NAD + Protein dithiol => NADH + H+ + Protein disulfide  (cytosol)

282. NADPH:protein-disulfide oxidoreductase (rxn06526), EC 1.8.1.8
   NADP + Protein dithiol <=> NADPH + H+ + Protein disulfide  (cytosol)

283. UDPglucose:poly(glycerol-phosphate) alpha-D-glucosyltransferase (rxn06565), EC 2.4.1.52
   UDP-glucose + (Glycerophosphate)n <=> UDP + alpha-D-Glucosylpoly(glycerol phosphate)  (cytosol)

284. S-(2-Hydroxyacyl)glutathione hydrolase (rxn06584), EC 3.1.2.6
   H2O + S-(2-Hydroxyacyl)glutathione => GSH + 2-Hydroxy carboxylate  (cytosol)

285. arsenate reductase (rxn08171), EC 1.20.4.1
   2 GSH + 2 H+ + Arsenate <=> H2O + Oxidized glutathione + Arsenite  (cytosol)

286. S-Adenosyl-L-methionine:protein-L-isoaspartate O-methyltransferase (rxn06614), EC 2.1.1.77
   S-Adenosyl-L-methionine + Protein L-isoaspartate => S-Adenosyl-homocysteine + Protein L-isoaspartate methyl ester  (cytosol)

287. Aminoacyl-tRNA aminoacylhydrolase (rxn06624), EC 3.1.1.29
   H2O + N-Substituted aminoacyl-tRNA => H+ + tRNA + N-Substituted amino acid  (cytosol)

288. biotin-carboxyl-carrier-protein:carbon-dioxide ligase (ADP-forming) (rxn06672), EC 6.3.4.14
   ATP + H2CO3 + Holo-[carboxylase] <=> ADP + Phosphate + H+ + Carboxybiotin-carboxyl-carrier protein  (cytosol)

289. rxn06760, EC 3.2.1.18
   H2O + GD1a => Neu5Ac + GM1  (cytosol)

290. D-Galactosyl-N-acetyl-D-galactosaminyl-(N-acetylneuraminyl)-D- (rxn06751), EC 3.2.1.23
   H2O + GM1 => Galactose + GM2  (cytosol)

291. rxn06752, EC 3.2.1.18
   H2O + GM2 => Neu5Ac + GA2  (cytosol)

292. rxn06889, EC 1.1.1.1
   cis-3-Chloro-2-propene-1-ol => 2 H+ + cis-3-Chloroallyl aldehyde  (cytosol)

293. Spermidine:eIF5A-lysine 4-aminobutyltransferase (rxn06900), EC 2.5.1.46
   Spermidine + [enzyme]-lysine <=> H+ + 1,3-Propanediamine + [eIF5A-precursor]-deoxyhypusine  (cytosol)

294. rxn07310, EC 2.5.1.46
   [enzyme]-lysine + Dehydrospermidine <=> 1,3-Propanediamine + N-(4-Aminobutylidene)-[enzyme]-lysine  (cytosol)

295. rxn07309, EC 2.5.1.46
   NADH + H+ + N-(4-Aminobutylidene)-[enzyme]-lysine => NAD + [eIF5A-precursor]-deoxyhypusine  (cytosol)

296. Formyl-L-methionyl peptide amidohydrolase (rxn06947), EC 3.5.1.88
   H2O + Formyl-L-methionyl peptide <=> Formate + H+ + Methionyl peptide  (cytosol)

297. rxn07056, EC 3.5.1.1, 3.5.1.2, 3.5.1.3, 3.5.1.4, 3.5.1.5, 3.5.1.6, 3.5.1.12, 3.5.1.19, 3.5.1.20, 3.5.1.29, 3.5.1.30, 3.5.1.35, 3.5.1.38, 3.5.1.42, 3.5.1.43, 3.5.1.44
   H2O + Amide => NH3 + Carboxylic acid  (cytosol)

298. rxn07059, EC 3.5.3.5, 3.5.3.6, 3.5.3.9, 3.5.3.12, 3.5.3.13
   NH3 + Amide => H2O + H+ + Amidines  (cytosol)

299. alpha-D-glucuronate:N-acetyl-beta-D-galactosaminyl-(1->4)-beta-D- (rxn07241), EC 2.4.1.226
   UDPglucuronate + N-Acetyl-beta-D-galactosaminyl-(1->4)-beta-D- glucuronosylproteoglycan <=> UDP + beta-D-Glucuronosyl-(1->3)-N-acetyl-beta-D-galactosaminyl-(1->4)- beta-D-glucuronosylproteoglycan  (cytosol)

300. 2-acyl-glycerophospho-ethanolamine acyltransferase (n-C12:0) (rxn07946), EC 2.3.1.40
   ATP + H+ + ddca + 2-Acyl-sn-glycero-3-phosphoethanolamine dodecanoyl => PPi + AMP + phosphatidylethanolamine didodecanoyl  (cytosol)

301. 2-acyl-glycerophospho-glycerol acyltransferase (n-C12:0) (rxn07960), EC 2.3.1.40
   ATP + H+ + ddca + 2-Acyl-sn-glycero-3-phosphoglycerol dodecanoyl => PPi + AMP + Phosphatidylglycerol didodecanoyl  (cytosol)

302. 3-oxoacyl-[acyl-carrier-protein] reductase (n-C4:0) (rxn07994), EC 1.1.1.100
   NADPH + H+ + Acetoacetyl-ACP => NADP + (R)-3-Hydroxyacyl-[acyl-carrier protein]  (cytosol)

303. 3-oxoacyl-[acyl-carrier-protein] synthase (n-C12:1) (rxn07997), EC 2.3.1.41
   H+ + Malonyl-acyl-carrierprotein- + cis-dec-3-enoyl-[acyl-carrier protein] => CO2 + ACP + 3-oxo-cis-dodec-5-enoyl-[acyl-carrier protein]  (cytosol)

304. 3-oxoacyl-[acyl-carrier-protein] reductase (n-C12:1) (rxn07987), EC 1.1.1.100
   NADPH + H+ + 3-oxo-cis-dodec-5-enoyl-[acyl-carrier protein] => NADP + (R)-3-hydroxy-cis-dodec-5-enoyl-[acyl-carrier protein]  (cytosol)

305. Biotin synthase (rxn08180), EC 2.8.1.6
   S-Adenosyl-L-methionine + S + Dethiobiotin => L-Methionine + H+ + BIOT + 5'-Deoxyadenosine  (cytosol)

306. diacylglycerol kinase (n-C12:0) (rxn08294), EC 2.7.1.107
   ATP + 1,2-Diacyl-sn-glycerol didodecanoyl => ADP + 1,2-didodecanoyl-sn-glycerol 3-phosphate  (cytosol)

307. diacylglycerol kinase (n-C14:0) (rxn08295), EC 2.7.1.107
   ATP + 1,2-Diacyl-sn-glycerol ditetradecanoyl => ADP + 1,2-ditetradecanoyl-sn-glycerol 3-phosphate  (cytosol)

308. diacylglycerol kinase (n-C14:1) (rxn08296), EC 2.7.1.107
   ATP + 1,2-Diacyl-sn-glycerol ditetradec-7-enoyl => ADP + 1,2-ditetradec-7-enoyl-sn-glycerol 3-phosphate  (cytosol)

309. diacylglycerol kinase (n-C16:0) (rxn08297), EC 2.7.1.107
   ATP + 1,2-Diacyl-sn-glycerol dihexadecanoyl => ADP + 1,2-dihexadecanoyl-sn-glycerol 3-phosphate  (cytosol)

310. diacylglycerol kinase (n-C16:1) (rxn08298), EC 2.7.1.107
   ATP + 1,2-Diacyl-sn-glycerol dihexadec-9-enoyl => ADP + 1,2-dihexadec-9-enoyl-sn-glycerol 3-phosphate  (cytosol)

311. diacylglycerol kinase (n-C18:0) (rxn08299), EC 2.7.1.107
   ATP + 1,2-Diacyl-sn-glycerol dioctadecanoyl => ADP + 1,2-dioctadecanoyl-sn-glycerol 3-phosphate  (cytosol)

312. diacylglycerol kinase (n-C18:1) (rxn08300), EC 2.7.1.107
   ATP + 1,2-Diacyl-sn-glycerol dioctadec-11-enoyl => ADP + 1,2-dioctadec-11-enoyl-sn-glycerol 3-phosphate  (cytosol)

313. enoyl-[acyl-carrier-protein] reductase (NADH) (n-C12:1) (rxn08386), EC 1.3.1.9
   NADH + H+ + trans-3-cis-5-dodecenoyl-[acyl-carrier protein] => NAD + cis-dodec-5-enoyl-[acyl-carrier protein]  (cytosol)

314. 3-oxoacyl-[acyl-carrier-protein] synthase (n-C14:1) (rxn07998), EC 2.3.1.41
   H+ + Malonyl-acyl-carrierprotein- + cis-dodec-5-enoyl-[acyl-carrier protein] => CO2 + ACP + 3-oxo-cis-myristol-7-eoyl-[acyl-carrier protein]  (cytosol)

315. 3-oxoacyl-[acyl-carrier-protein] reductase (n-C14:1) (rxn07989), EC 1.1.1.100
   NADPH + H+ + 3-oxo-cis-myristol-7-eoyl-[acyl-carrier protein] => NADP + (R)-3-hydroxy-cis-myristol-7-eoyl-[acyl-carrier protein]  (cytosol)

316. enoyl-[acyl-carrier-protein] reductase (NADH) (n-C14:1) (rxn08390), EC 1.3.1.9
   NADH + H+ + trans-3-cis-7-myristoleoyl-[acyl-carrier protein] => NAD + Tetradecenoyl-ACP  (cytosol)

317. enoyl-[acyl-carrier-protein] reductase (NADH) (n-C16:1) (rxn08394), EC 1.3.1.9
   NADH + H+ + trans-3-cis-9-palmitoleoyl-[acyl-carrier protein] => NAD + Hexadecenoyl-ACP  (cytosol)

318. enoyl-[acyl-carrier-protein] reductase (NADH) (n-C18:0) (rxn08396), EC 1.3.1.9
   NADH + H+ + trans-octadec-2-enoyl-[acyl-carrier protein] => NAD + Octadecanoyl-ACP  (cytosol)

319. enoyl-[acyl-carrier-protein] reductase (NADH) (n-C18:1) (rxn08398), EC 1.3.1.9
   NADH + H+ + trans-3-cis-11-vacceoyl-[acyl-carrier protein] => NAD + Octadecenoyl-ACP  (cytosol)

320. 3-hydroxyacyl-CoA dehydratase (3-hydroxyoctadecanoyl-CoA) (rxn08413), EC 4.2.1.17
   H2O + (2E)-Octadecenoyl-CoA => (S)-3-Hydroxyoctadecanoyl-CoA  (cytosol)

321. fatty-acid-CoA ligase (decanoate transport via vectoral Co-A coupling) (rxn08448), EC 6.2.1.3
   ATP + CoA + H+ + Decanoate => PPi + AMP + Decanoyl-CoA  (cytosol)

322. fatty-acid-CoA ligase (dodecanoate transport via vectoral Co-A coupling) (rxn08449), EC 6.2.1.3
   ATP + CoA + H+ + ddca => PPi + AMP + Lauroyl-CoA  (cytosol)

323. fatty-acid-CoA ligase (hexanoate transport via vectoral Co-A coupling) (rxn08456), EC 6.2.1.3
   ATP + CoA + H+ + Hexanoate => PPi + AMP + Hexanoyl-CoA  (cytosol)

324. fatty-acid-CoA ligase (octanoate transport via vectoral Co-A coupling) (rxn08457), EC 6.2.1.3
   ATP + CoA + H+ + octanoate => PPi + AMP + Octanoyl-CoA  (cytosol)

325. Glycerophosphodiester phosphodiesterase (Glycerophosphoserine) (rxn08668), EC 3.1.4.46
   H2O + Glycerophosphoserine => L-Serine + Glycerol-3-phosphate  (cytosol)

326. Glycerophosphodiester phosphodiesterase (Glycerophosphoglycerol) (rxn08669), EC 3.1.4.46
   H2O + Glycerophosphoglycerol => Glycerol-3-phosphate + Glycerol  (cytosol)

327. Lysyl-tRNA synthetase (rxn08857), EC 6.1.1.6
   ATP + L-Lysine + H+ + tRNA(Lys) => PPi + AMP + L-Lysine-tRNA (Lys)  (cytosol)

328. murein L,D-carboxypeptidase (murein5px4p) (periplasm) (rxn08926), EC 3.4.17.13
   H2O + two disacharide linked murein units, pentapeptide crosslinked tetrapeptide (A2pm->D-ala) (middle of chain) <=> Ala-Ala + two disacharide linked murein units, tripeptide crosslinked tetrapeptide (A2pm->D-ala) (middle of chain)  (cytosol)

329. murein L,D-carboxypeptidase (murein5p5p) (periplasm) (rxn08928), EC 3.4.17.13
   H2O + two linked disacharide pentapeptide murein units (uncrosslinked, middle of chain) <=> Ala-Ala + two linked disacharide pentapeptide and tripeptide murein units (uncrosslinked, middle of chain)  (cytosol)

330. 5'-nucleotidase (dIMP) (rxn09010), EC 3.1.3.5
   H2O + dIMP => Phosphate + H+ + Deoxyinosine  (cytosol)

331. UDP-N-acetyl-D-glucosamine pyrophosphohydrolase (periplasm) (rxn09341), EC 3.6.1.45
   H2O + UDP-N-acetylglucosamine => UMP + N-Acetyl-D-glucosamine1-phosphate  (cytosol)

332. UDPgalactose pyrophosphohydrolase (rxn09348), EC 3.6.1.45
   H2O + UDP-galactose => UMP + D-Galactose 1-phosphate  (cytosol)

333. UDP-D-glucuronate pyrophosphohydrolase (periplasm) (rxn09355), EC 3.6.1.45
   H2O + UDPglucuronate => UMP + D-Glucuronate 1-phosphate  (cytosol)

334. 1,4-alpha-glucan branching enzyme (rxn09399), EC 2.4.1.18
   Amylose <=> Glycogen  (cytosol)

335. cpd00155 phosphorylase (rxn05740), EC 2.4.1.1
   Phosphate + H+ + Glycogen <=> Glucose-1-phosphate + glycogen(n-1)  (cytosol)

336. glycogen phosphorylase (rxn10363), EC 2.4.1.1
   Phosphate + H+ + branching glycogen <=> Glucose-1-phosphate + glycogen(n-1)branch  (cytosol)

337. glycogen synthase (ADPGlc) (rxn08615), EC 2.4.1.21
   ADPglucose + glycogen(n-1) <=> ADP + Glycogen  (cytosol)

338. 1,4-alpha-glucan branching enzyme (glycogen -> bglycogen) (rxn08605), EC 2.4.1.18
   Glycogen <=> branching glycogen  (cytosol)

339. glycogen synthase (UDPGlc) (rxn09398), EC 2.4.1.11
   UDP-glucose + glycogen(n-1) <=> UDP + Glycogen  (cytosol)

340. fatty-acid--CoA ligase (n-C26:0), peroxisomal (rxn09445), EC 6.2.1.3
   ATP + CoA + H+ + hexacosanoate => PPi + AMP + Hexacosanoyl-CoA  (cytosol)

341. fatty-acid--CoA ligase (n-C24:0), peroxisomal (rxn09446), EC 6.2.1.3
   ATP + CoA + H+ + tetracosanoate => PPi + AMP + Lignoceroyl-CoA  (cytosol)

342. fatty-acyl-ACP hydrolase (rxn09454), EC 3.1.2.14
   H2O + Octadecynoyl-ACP => H+ + ACP + octadecynoate  (cytosol)

343. fatty-acid--CoA ligase (octadecynoate) (rxn09447), EC 6.2.1.3
   ATP + CoA + H+ + octadecynoate => PPi + AMP + Octadecynoyl-CoA  (cytosol)

344. 3-hydroxyacyl-CoA dehydratase (3-hydroxyhexacosyl-CoA), peroxisomal (rxn09473), EC 4.2.1.17
   H2O + trans-Hexacos-2-enoyl-CoA <=> (S)-3-Hydroxyhexacosyl-CoA  (cytosol)

345. biotin synthase (rxn09531), EC 2.8.1.6
   S + Dethiobiotin => 2 H+ + BIOT  (cytosol)

346. ATP adenylyltransferase (rxn09564), EC 2.7.7.53
   GDP + GTP <=> Phosphate + H+ + GppppG  (cytosol)

347. ATP adenylyltransferase (rxn09565), EC 2.7.7.53
   Phosphate + H+ + P1-(5'-adenosyl),P4-(5'-guanosyl) tetraphosphate => ADP + GTP  (cytosol)

348. mevalonate kinase (ctp) (rxn09616), EC 2.7.1.36
   CTP + Mevalonic acid => CDP + 5-phosphomevalonate  (cytosol)

349. 4-amino-5-hydroxymethyl-2-methylpyrimidine synthetase (rxn09633)
   AIR => Phosphate + Glycolaldehyde + Toxopyrimidine  (cytosol)

350. cytosine 5-methyltransferase (rxn09888), EC 2.1.1.37
   S-Adenosyl-L-methionine + Cytosine => S-Adenosyl-homocysteine + H+ + 5-Methylcytosine  (cytosol)

351. dihydroxy-acid dehydratase (2,3-dihydroxy-3-methylpentanoate) (rxn09889), EC 4.2.1.9
   2,3-Dihydroxy-3-methylvalerate => H2O + (R)-2-Oxo-3-methylpentanoate  (cytosol)

352. alpha-amylase (rxn09952), EC 3.2.1.1
   Starch <=> Dextrin  (cytosol)

353. b-ketoacyl synthetase (Anteiso-C17:1) (rxn10026), EC 2.3.1.41
   11 NADPH + 16 H+ + 6 Malonyl-CoA + 2-Methylbutyryl-CoA <=> 5 H2O + 11 NADP + 7 CoA + 6 CO2 + Fatty acid (Anteiso-C17:1)  (cytosol)

354. fatty-acid--CoA ligase (anteiso-C17:1) (rxn10020), EC 6.2.1.3
   ATP + CoA + Fatty acid (Anteiso-C17:1) => PPi + AMP + Anteiso-C17:1 CoA  (cytosol)

355. b-ketoacyl synthetase (Iso-C16:1) (rxn10034), EC 2.3.1.41
   11 NADPH + 16 H+ + 6 Malonyl-CoA + Isobutyryl-CoA <=> 5 H2O + 11 NADP + 7 CoA + 6 CO2 + Fatty acid (Iso-C16:1)  (cytosol)

356. fatty-acid--CoA ligase (Iso-C16:1) (rxn10019), EC 6.2.1.3
   ATP + CoA + Fatty acid (Iso-C16:1) => PPi + AMP + Iso-C16:1 CoA  (cytosol)

357. b-ketoacyl synthetase (Iso-C17:1) (rxn10038), EC 2.3.1.41
   11 NADPH + 16 H+ + 6 Malonyl-CoA + Isovaleryl-CoA <=> 5 H2O + 11 NADP + 7 CoA + 6 CO2 + Fatty acid (Iso-C17:1)  (cytosol)

358. fatty-acid--CoA ligase (Iso-C17:1) (rxn10021), EC 6.2.1.3
   ATP + CoA + Fatty acid (Iso-C17:1) => PPi + AMP + Iso-C17:1 CoA  (cytosol)

359. adenylate kinase (Inorganic triphosphate) (rxn10052), EC 2.7.4.3
   AMP + H+ + Triphosphate <=> ADP + PPi  (cytosol)

360. dCMP deaminase (CMP) (rxn10054), EC 3.5.4.12
   H2O + CMP + H+ => NH3 + UMP  (cytosol)

361. NAD kinase (GTP) (rxn10056), EC 2.7.1.23
   NAD + GTP => NADP + GDP  (cytosol)

362. NAD kinase (dGTP) (rxn10058), EC 2.7.1.23
   NAD + dGTP => NADP + dGDP  (cytosol)

363. rxn90002, EC 2.7.2.3
   H+ + 3-Phosphoglycerate + dGTP <=> 1,3-Bisphospho-D-glycerate + dGDP  (cytosol)

364. rxn90003, EC 2.7.2.3
   H+ + dATP + 3-Phosphoglycerate <=> dADP + 1,3-Bisphospho-D-glycerate  (cytosol)

365. NAD kinase (dTTP) (rxn10060), EC 2.7.1.23
   NAD + TTP => NADP + dTDP  (cytosol)

366. cob(I)alamin adenosyltransferase (rxn10091), EC 2.5.1.17
   H2O + ATP + Cbl <=> Phosphate + PPi + Calomide  (cytosol)

367. CDP-glycerol:poly(glycerophosphate) glycerophosphotransferase (rxn10192), EC 2.7.8.12
   45 CDPglycerol + N-Acetyl-beta-D-mannosaminyl-1,4-N-acetyl-D- glucosaminyldiphosphoundecaprenol => 45 CMP + Prenol-45n teichoic acid  (cytosol)

368. Poly(glycerol-phosphate) alpha-glucosyltransferase (rxn10193), EC 2.4.1.52
   45 UDP-glucose + Prenol-45n teichoic acid => 45 UDP + Prenol-45n teichoic acid-glucose substituted  (cytosol)

369. isoheptadecanoyl-phosphatidylserine decarboxylase (rxn10232), EC 4.1.1.65
   CO2 + Diisoheptadecanoylphosphatidylethanolamine => 2 H+ + Diisoheptadecanoylphosphatidylserine  (cytosol)

370. anteisoheptadecanoyl-phosphatidylserine decarboxylase (rxn10233), EC 4.1.1.65
   CO2 + Dianteisoheptadecanoylphosphatidylethanolamine => 2 H+ + Dianteisoheptadecanoylphosphatidylserine  (cytosol)

371. isotetradecanoyl-phosphatidylserine decarboxylase (rxn10234), EC 4.1.1.65
   CO2 + Diisotetradecanoylphosphatidylethanolamine => 2 H+ + Diisotetradecanoylphosphatidylserine  (cytosol)

372. isopentadecanoyl-phosphatidylserine decarboxylase (rxn10235), EC 4.1.1.65
   CO2 + Diisopentadecanoylphosphatidylethanolamine => 2 H+ + Diisopentadecanoylphosphatidylserine  (cytosol)

373. anteisopentadecanoyl-phosphatidylserine decarboxylase (rxn10236), EC 4.1.1.65
   CO2 + Dianteisopentadecanoylphosphatidylethanolamine => 2 H+ + Dianteisopentadecanoylphosphatidylserine  (cytosol)

374. isohexadecanoyl-phosphatidylserine decarboxylase (rxn10237), EC 4.1.1.65
   CO2 + Diisohexadecanoylphosphatidylethanolamine => 2 H+ + Diisohexadecanoylphosphatidylserine  (cytosol)

375. isoheptadecanoyl-Diacylglycerol kinase (rxn10253), EC 2.7.1.107
   ATP + 1,2-Diisoheptadecanoyl-sn-glycerol => ADP + 1,2-diisoheptadecanoyl-sn-glycerol 3-phosphate  (cytosol)

376. anteisoheptadecanoyl-Diacylglycerol kinase (rxn10254), EC 2.7.1.107
   ATP + 1,2-Dianteisoheptadecanoyl-sn-glycerol => ADP + 1,2-dianteisoheptadecanoyl-sn-glycerol 3-phosphate  (cytosol)

377. isotetradecanoyl-Diacylglycerol kinase (rxn10255), EC 2.7.1.107
   ATP + 1,2-Diisotetradecanoyl-sn-glycerol => ADP + 1,2-diisotetradecanoyl-sn-glycerol 3-phosphate  (cytosol)

378. isopentadecanoyl-Diacylglycerol kinase (rxn10256), EC 2.7.1.107
   ATP + 1,2-Diisopentadecanoyl-sn-glycerol => ADP + 1,2-diisopentadecanoyl-sn-glycerol 3-phosphate  (cytosol)

379. anteisopentadecanoyl-Diacylglycerol kinase (rxn10257), EC 2.7.1.107
   ATP + 1,2-Dianteisopentadecanoyl-sn-glycerol => ADP + 1,2-dianteisopentadecanoyl-sn-glycerol 3-phosphate  (cytosol)

380. isohexadecanoyl-Diacylglycerol kinase (rxn10258), EC 2.7.1.107
   ATP + 1,2-Diisohexadecanoyl-sn-glycerol => ADP + 1,2-diisohexadecanoyl-sn-glycerol 3-phosphate  (cytosol)

381. palmitoyl-lipoteichoic acid synthesis (n=24), linked, unsubstituted (rxn10289), EC 2.7.8.12
   24 CDPglycerol + Diglucosyl-1,2 dipalmitoylglycerol => 24 CMP + Palmitoyllipoteichoic acid (n=24), linked, unsubstituted  (cytosol)

382. palmitoyl-lipoteichoic acid synthesis (n=24), linked, glucose substituted (rxn10298), EC 2.4.1.52
   24 UDP-glucose + Palmitoyllipoteichoic acid (n=24), linked, unsubstituted => 24 UDP + Palmitoyllipoteichoic acid (n=24), linked, glucose substituted  (cytosol)

383. myristoyl-lipoteichoic acid synthesis (n=24), linked, unsubstituted (rxn10290), EC 2.7.8.12
   24 CDPglycerol + Diglucosyl-1,2 dimyristoylglycerol => 24 CMP + Myristoyllipoteichoic acid (n=24), linked, unsubstituted  (cytosol)

384. myristoyl-lipoteichoic acid synthesis (n=24), linked, glucose substituted (rxn10299), EC 2.4.1.52
   24 UDP-glucose + Myristoyllipoteichoic acid (n=24), linked, unsubstituted => 24 UDP + Myristoyllipoteichoic acid (n=24), linked, glucose substituted  (cytosol)

385. stearoyl-lipoteichoic acid synthesis (n=24), linked, unsubstituted (rxn10291), EC 2.7.8.12
   24 CDPglycerol + Diglucosyl-1,2 distearoylglycerol => 24 CMP + Stearoyllipoteichoic acid (n=24), linked, unsubstituted  (cytosol)

386. stearoyl-lipoteichoic acid synthesis (n=24), linked, glucose substituted (rxn10300), EC 2.4.1.52
   24 UDP-glucose + Stearoyllipoteichoic acid (n=24), linked, unsubstituted => 24 UDP + Stearoyllipoteichoic acid (n=24), linked, glucose substituted  (cytosol)

387. isoheptadecanoyl-lipoteichoic acid synthesis (n=24), linked, unsubstituted (rxn10292), EC 2.7.8.12
   24 CDPglycerol + Diglucosyl-1,2 diisoheptadecanoylglycerol => 24 CMP + Isoheptadecanoyllipoteichoic acid (n=24), linked, unsubstituted  (cytosol)

388. isoheptadecanoyl-lipoteichoic acid synthesis (n=24), linked, glucose substituted (rxn10301), EC 2.4.1.52
   24 UDP-glucose + Isoheptadecanoyllipoteichoic acid (n=24), linked, unsubstituted => 24 UDP + Isoheptadecanoyllipoteichoic acid (n=24), linked, glucose substituted  (cytosol)

389. anteisoheptadecanoyl-lipoteichoic acid synthesis (n=24), linked, unsubstituted (rxn10293), EC 2.7.8.12
   24 CDPglycerol + Diglucosyl-1,2 dianteisoheptadecanoylglycerol => 24 CMP + Anteisoheptadecanoyllipoteichoic acid (n=24), linked, unsubstituted  (cytosol)

390. anteisoheptadecanoyl-lipoteichoic acid synthesis (n=24), linked, glucose substituted (rxn10302), EC 2.4.1.52
   24 UDP-glucose + Anteisoheptadecanoyllipoteichoic acid (n=24), linked, unsubstituted => 24 UDP + Anteisoheptadecanoyllipoteichoic acid (n=24), linked, glucose substituted  (cytosol)

391. isotetradecanoyl-lipoteichoic acid synthesis (n=24), linked, unsubstituted (rxn10294), EC 2.7.8.12
   24 CDPglycerol + Diglucosyl-1,2 diisotetradecanoylglycerol => 24 CMP + Isotetradecanoyllipoteichoic acid (n=24), linked, unsubstituted  (cytosol)

392. isotetradecanoyl-lipoteichoic acid synthesis (n=24), linked, glucose substituted (rxn10303), EC 2.4.1.52
   24 UDP-glucose + Isotetradecanoyllipoteichoic acid (n=24), linked, unsubstituted => 24 UDP + Isotetradecanoyllipoteichoic acid (n=24), linked, glucose substituted  (cytosol)

393. isopentadecanoyl-lipoteichoic acid synthesis (n=24), linked, unsubstituted (rxn10295), EC 2.7.8.12
   24 CDPglycerol + Diglucosyl-1,2 diisopentadecanoylglycerol => 24 CMP + Isopentadecanoyllipoteichoic acid (n=24), linked, unsubstituted  (cytosol)

394. isopentadecanoyl-lipoteichoic acid synthesis (n=24), linked, glucose substituted (rxn10304), EC 2.4.1.52
   24 UDP-glucose + Isopentadecanoyllipoteichoic acid (n=24), linked, unsubstituted => 24 UDP + Isopentadecanoyllipoteichoic acid (n=24), linked, glucose substituted  (cytosol)

395. anteisopentadecanoyl-lipoteichoic acid synthesis (n=24), linked, unsubstituted (rxn10296), EC 2.7.8.12
   24 CDPglycerol + Diglucosyl-1,2 dianteisopentadecanoylglycerol => 24 CMP + Anteisopentadecanoyllipoteichoic acid (n=24), linked, unsubstituted  (cytosol)

396. anteisopentadecanoyl-lipoteichoic acid synthesis (n=24), linked, glucose substituted (rxn10305), EC 2.4.1.52
   24 UDP-glucose + Anteisopentadecanoyllipoteichoic acid (n=24), linked, unsubstituted => 24 UDP + Anteisopentadecanoyllipoteichoic acid (n=24), linked, glucose substituted  (cytosol)

397. isohexadecanoyl-lipoteichoic acid synthesis (n=24), linked, unsubstituted (rxn10297), EC 2.7.8.12
   24 CDPglycerol + Diglucosyl-1,2 diisohexadecanoylglycerol => 24 CMP + Isohexadecanoyllipoteichoic acid (n=24), linked, unsubstituted  (cytosol)

398. isohexadecanoyl-lipoteichoic acid synthesis (n=24), linked, glucose substituted (rxn10306), EC 2.4.1.52
   24 UDP-glucose + Isohexadecanoyllipoteichoic acid (n=24), linked, unsubstituted => 24 UDP + Isohexadecanoyllipoteichoic acid (n=24), linked, glucose substituted  (cytosol)

399. S-Adenosyl-L-methionine:tRNA (uracil-5-)-methyltransferase (rxn11547), EC 2.1.1.35
   S-Adenosyl-L-methionine + tRNA uridine => S-Adenosyl-homocysteine + H+ + tRNA containing thymine  (cytosol)

400. S-Adenosyl-L-methionine:tRNA (guanine-N1-)-methyltransferase (rxn11548), EC 2.1.1.31
   S-Adenosyl-L-methionine + tRNA guanine => S-Adenosyl-homocysteine + H+ + tRNA containing N1-methylguanine  (cytosol)

401. S-Adenosyl-L-methionine:tRNA (guanine-N7-)-methyltransferase (rxn11550), EC 2.1.1.33
   S-Adenosyl-L-methionine + tRNA guanine => S-Adenosyl-homocysteine + tRNA containing N7-methylguanine  (cytosol)

402. S-Adenosyl-L-methionine:tRNA (guanosine-2'-O-)-methyltransferase (rxn11564), EC 2.1.1.34
   S-Adenosyl-L-methionine + tRNA guanine => S-Adenosyl-homocysteine + H+ + tRNA containing 2'-O-methylguanosine  (cytosol)

403. rxn11599, EC 3.5.2.6
   H2O + Penicillin G => H+ + Benzylpenicilloic acid  (cytosol)

404. 4-(phosphonooxy)threonine:NAD oxidoreductase (rxn11663), EC 1.1.1.262
   NAD + 4-(Phosphonooxy)-threonine <=> NADH + CO2 + 3-Amino-2-oxopropyl phosphate  (cytosol)

405. S-Adenosyl-L-methionine:tRNA (uracil-5-)-methyltransferase (rxn11951), EC 2.1.1.35
   S-Adenosyl-L-methionine + tRNA UpsiC => S-Adenosyl-homocysteine + H+ + tRNA TpsiC  (cytosol)

406. ferrochelatase (rxn12218)
   Fe2+ + Protoporphyrin <=> Heme + 2 H+  (cytosol)

407. (3R)-3-Hydroxyacyl-CoA:NADP+ oxidoreductase (rxn12767), EC 1.1.1.36
   NADPH + H+ + 3-Oxodecanoyl-CoA <=> NADP + (R)-Hydroxydecanoyl-CoA  (cytosol)

408. (R)-Hydroxyacyl-CoA:NADP oxidoreductase (rxn12768), EC 1.1.1.36
   NADPH + H+ + 3-Oxododecanoyl-CoA <=> NADP + (R)-3-Hydroxydodecanoyl-CoA  (cytosol)

409. (3R)-3-Hydroxyacyl-CoA:NADP+ oxidoreductase (rxn12769), EC 1.1.1.36
   NADPH + H+ + 3-Oxotetradecanoyl-CoA <=> NADP + (R)-3-hydroxytetradecanoyl-coa  (cytosol)

410. (3R)-3-Hydroxyacyl-CoA:NADP+ oxidoreductase (rxn12770), EC 1.1.1.36
   NADPH + H+ + 3-Oxohexanoyl-CoA <=> NADP + (R)-Hydroxyhexanoyl-CoA  (cytosol)

411. (3R)-3-Hydroxyacyl-CoA:NADP+ oxidoreductase (rxn12771), EC 1.1.1.36
   NADPH + H+ + 3-Oxooctanoyl-CoA <=> NADP + (R)-Hydroxyoctanoyl-CoA  (cytosol)

412. 3-Hydroxybutyryl-CoA-hydratase (rxn13420)
   H2O + Crotonyl-CoA <=> 3-Hydroxybutyryl-CoA  (cytosol)

413. 3-Hydroxybutyryl-CoA-reductase (rxn13421)
   NAD + 3-Hydroxybutyryl-CoA <=> NADH + H+ + Acetoacetyl-CoA  (cytosol)

414. ferredoxin-NADP reductase (rxn13705), EC 1.18.1.2
   NADP + H+ + ferrodoxin (reduced form 4:2) <=> NADPH + ferrodoxin (oxidized form 4:2)  (cytosol)

415. Peptidoglycan subunit synthesis (rxn13936)
   2 Undecaprenyl-diphospho-N-acetylmuramoyl--N-acetylglucosamine-L-ala-D-glu-meso-2-6-diaminopimeloyl-D-ala-D-ala => 2 H+ + 2 Bactoprenyl diphosphate + two linked disacharide pentapeptide murein units (uncrosslinked, middle of chain)  (cytosol)

416. [enzyme]-S-sulfanylcysteine:tRNA-uridine sulfurtransferase(ATP-hydrolysing) (rxn14132), EC 2.8.1.4
   ATP + tRNA uridine + C15812 <=> PPi + AMP + C15811 + tRNA containing s2U  (cytosol)

417. GDP-mannose: D-fructose-6-phosphate 2-alpha-D-mannosyltransferase (rxn14357), EC 2.4.1.246
   GDP + Mannosylfructose 6-phosphate => D-fructose-6-phosphate + GDP-mannose  (cytosol)

418. AMP,sulfite:(acceptor) oxidoreductase (rxn03371), EC 1.8.99.2
   AMP + Cytochrome c3+ + Selenite => 2 H+ + Cytochrome c2+ + Adenylylselenate  (cytosol)

419. AMP,sulfite:(acceptor) oxidoreductase (rxn13994), EC 1.8.99.2
   2 Cytochrome c2+ + Adenylylselenate => AMP + 2 Cytochrome c3+ + Selenite  (cytosol)

420. ATP:adenylylsulfate 3'-phosphotransferase (rxn03372), EC 2.7.1.25
   ATP + Adenylylselenate <=> ADP + H+ + 3'-Phosphoadenylylselenate  (cytosol)

421. flavodoxin reductase (NADPH) (rxn08519), EC 1.18.1.2
   NADPH + H+ + flavodoxin (oxidized) <=> NADP + flavodoxin (reduced)  (cytosol)

422. ribonucleoside-triphosphate reductase (ATP) (flavodoxin) (rxn09235)
   ATP + flavodoxin (reduced) <=> H2O + dATP + flavodoxin (oxidized)  (cytosol)